glycolysis IV

Organism: Oryza sativa japonica
Source: OryzaCyc PMN 17 (computationally predicted pathway/genome database)

Steps:
1. ATP + β-D-fructofuranose 6-phosphate => H+ + ADP + β-D-fructofuranose 1,6-bisphosphate (EC 2.7.1.11; 6PFRUCTPHOS-RXN)
   enzyme: 6-phosphofructokinase, encoded by Os04g0469500, Os06g0151900, Os09g0415800, Os09g0479800, Os05g0524400, Os05g0194900, Os10g0405600, Os08g0439000, Os01g0191700
2. β-D-fructofuranose 6-phosphate + pyrophosphate <=> H+ + phosphate + β-D-fructofuranose 1,6-bisphosphate (EC 2.7.1.90; 2.7.1.90-RXN)
   enzyme: diphosphate--fructose-6-phosphate 1-phosphotransferase, encoded by Os06g0247500, Os08g0345700, Os02g0714200, Os06g0326400, Os09g0298100
3. β-D-fructofuranose 1,6-bisphosphate <=> glycerone phosphate + D-glyceraldehyde 3-phosphate (EC 4.1.2.13; F16ALDOLASE-RXN)
   enzyme: fructose-bisphosphate aldolase, encoded by Os06g0608700, Os06g0258900, Os01g0905800, Os05g0402700, Os08g0120600, Os12g0169600, Os11g0171300, Os01g0118000, Os10g0163340
   follows step 1
4. glycerone phosphate <=> D-glyceraldehyde 3-phosphate (EC 5.3.1.1; TRIOSEPISOMERIZATION-RXN)
   enzyme: triose-phosphate isomerase, encoded by Os01g0841600, Os01g0147900, Os03g0754200, Os09g0535000
5. D-glyceraldehyde 3-phosphate + phosphate + NAD+ <=> H+ + 3-phospho-D-glyceroyl phosphate + NADH (EC 1.2.1.12; GAPOXNPHOSPHN-RXN)
   enzyme: glyceraldehyde-3-phosphate dehydrogenase (phosphorylating), encoded by Os02g0601300, Os08g0126300, Os06g0666600, Os04g0486600, Os02g0171100
   follows step 3
6. 3-phospho-D-glyceroyl phosphate + ADP <=> 3-phospho-D-glycerate + ATP (EC 2.7.2.3; PHOSGLYPHOS-RXN)
   enzyme: phosphoglycerate kinase, encoded by Os02g0169300, Os01g0800266, Os05g0496200, Os10g0442100, Os06g0668200
7. D-glyceraldehyde 3-phosphate + NADP+ + H2O => 2 H+ + 3-phospho-D-glycerate + NADPH (EC 1.2.1.9; 1.2.1.9-RXN)
   enzyme: glyceraldehyde-3-phosphate dehydrogenase (NADP(+)), encoded by Os08g0440800
   follows step 4
8. 3-phospho-D-glycerate <=> 2-phospho-D-glycerate (EC 5.4.2.12; 3PGAREARR-RXN)
   enzyme: phosphoglycerate mutase (2,3-diphosphoglycerate-independent), encoded by Os02g0781600, Os05g0482700, Os01g0817700, Os12g0536000, Os03g0330200
   follows step 6
9. 2-phospho-D-glycerate <=> phosphoenolpyruvate + H2O (EC 4.2.1.11; 2PGADEHYDRAT-RXN)
   enzyme: phosphopyruvate hydratase, encoded by Os03g0248600, Os03g0266200, Os06g0136600, Os10g0167300, Os09g0375000
10. H+ + phosphoenolpyruvate + ADP => pyruvate + ATP (EC 2.7.1.40; PEPDEPHOS-RXN)
   enzyme: pyruvate kinase, encoded by Os03g0672300, Os07g0181000, Os11g0148500, Os01g0276700, Os12g0145700, Os10g0571200, Os11g0216000, Os04g0677500, Os01g0660300, Os03g0325000

Genes (58): Os04g0469500, Os06g0151900, Os09g0415800, Os09g0479800, Os05g0524400, Os05g0194900, Os10g0405600, OsPFK07, Os01g0191700, Os06g0247500, Os08g0345700, Os02g0714200, Os06g0326400, Os09g0298100, Os06g0608700, Os06g0258900, Os01g0905800, FBA1, Os08g0120600, Os12g0169600, Os11g0171300, Os01g0118000, Os10g0163340, Os01g0841600, Os01g0147900, Os03g0754200, Os09g0535000, Os02g0601300, Os08g0126300, Os06g0666600, Os04g0486600, Os02g0171100, Os02g0169300, Os01g0800266, Os05g0496200, Os10g0442100, Os06g0668200, Os08g0440800, Os02g0781600, Os05g0482700, Os01g0817700, Os12g0536000, Os03g0330200, Os03g0248600, Os03g0266200, Os06g0136600, Os10g0167300, Os09g0375000, Os03g0672300, Os07g0181000, Os11g0148500, Os01g0276700, Os12g0145700, Os10g0571200, Os11g0216000, Os04g0677500, Os01g0660300, Os03g0325000

Identifier: PWY-1042
Pathway class: Glycolysis
Part of: superpathway of cytosolic glycolysis (plants), pyruvate dehydrogenase and TCA cycle
Linked pathways: pyruvate -> pyruvate decarboxylation to acetyl CoA I

Summary:
Supporting evidence for this pathway in Oryza sativa Japonica Group: This pathway is on the list of Common Viridiplantae Pathways (CVP) generated for the COMET project, which includes pathways that are thought to be present in all or most Viridiplantae species including algae. All UPP pathways are automatically imported into databases regardless of Pathologic predictions. Summary from MetaCyc: General Background Glycolysis, which was first studied as a pathway for the utilization of glucose, is one of the major pathways of central metabolism, the other two being the pentose phosphate pathway and the TCA cycle. Glycolysis is essential under all conditions of growth, because it produces six of the 13 precursor metabolites that are the starting materials for the biosynthesis of building blocks for macromolecules and other needed small molecules (the six compounds are β-D-glucose 6-phosphate, β-D-fructofuranose 6-phosphate, glycerone phosphate, 3-phospho-D-glycerate, phosphoenolpyruvate, and pyruvate). Glycolysis can be found, if at least in part, in almost all organisms. Even though glycolysis is often described starting with glucose, other hexoses (e.g. fructose) can also serve as input (as its name implies - glycose is a general term for simple sugars). Glycolysis has evolved to fulfill two essential functions: i) it oxidizes hexoses to generate ATP, reductants and pyruvate, and ii) being an amphibolic pathway (pathway that involves both catabolism and anabolism), it can reversibly produce hexoses from various low-molecular weight molecules. Because various degradation pathways feed into glycolysis at many different points, glycolysis or portions of it run in the forward or reverse direction, depending on the carbon source being utilized, in order to satisfy the cell's need for precursor metabolites and energy. This switching of direction is possible because all but two of the enzymatic reactions comprising glycolysis are reversible, and the conversions catalyzed by the two exceptions are rendered functionally reversible by other enzymes (fructose-1,6-bisphosphatase and phosphoenolpyruvate synthetase) that catalyze different irreversible reactions flowing in the opposite direction. About This Pathway This varant of glycolysis includes two enzymes that are different from those described in other variants: EC 2.7.1.90, which provides an alternative to EC 2.7.1.11, and EC 1.2.1.9, which provides a bypass between D-glyceraldehyde 3-phosphate and 3-phospho-D-glycerate. These enzyme are found in both prokaryotes and eukaryotes, but are more common in lower eukaryotes and plants. In plants, glycolysis is the predominant pathway fueling respiration (see TCA cycle II (plants and fungi)) because, unlike animal mitochondria, plant mitochondria rarely respire fatty acids. In plants, this pathway occurs in two different subcellular locations: the cytosol and plastids, which are the sites of sucrose degradation III (sucrose invertase) and starch degradation II, respectively. Whereas the plastidic glycolysis pathway is identical to the conventional microbial glycolysis (see glycolysis III (from glucose)), the cytosolic pathway (i.e. this pathway) is slightly modified. These pathways can interact with one another though the action of highly selective transporters present in the inner plastid envelope. In chloroplasts in the dark, as well as in plastids of non-photosynthetic tissues, the primary function of the glycolitic pathway is the degradation of starch to generate carbon skeletons, reductants and ATP for anabolic pathways such as that of fatty acid biosynthesis initiation (type II) via pyruvate decarboxylation to acetyl CoA I. In the cytosol, the same products are generated from the degradation of sucrose. In the cytosol, two enzymes catalyze alternative reactions to those of the plastidic pathway: EC 2.7.1.90 and EC 1.2.1.9. The former enzyme, EC 2.7.1.90, provides an alternative to EC 2.7.1.11; it utilizes pyrophosphate rather than ATP to convert β-D-fructofuranose 6-phosphate to β-D-fructofuranose 1,6-bisphosphate. The plant cytosol lacks soluble inorganic alkaline pyrophosphatases and, consequently, contains higher concentrations of pyrophosphate (up to 0.3 mM ). It has been proposed that the utilization of pyrophosphate rather than that of ATP in glycolysis is favored under nutritional Pi deprivation or oxygen deficiency [PMID 15012287]. The second enzyme, EC 1.2.1.9, provides a bypass between D-glyceraldehyde 3-phosphate and 3-phospho-D-glycerate, which allows for their conversion without phosphorylation by a non-phosphorylating glyceraldehyde 3-P dehydrogenase [PMID 15012287, 16927206]. This reaction produces NADPH but not ATP.
